Methylglyoxal degradation in Methylosinus sporium

Class: Secondary metabolite metabolism. Proteins placed by automatic annotation (unreviewed entries).

Sub-pathway: (R)-lactate from methylglyoxal
Step 2 of 2: hydroxyacylglutathione hydrolase (EC 3.1.2.6). Genes: gloB (C5689_10290, A0A2U1SQS9)
  an S-(2-hydroxyacyl)glutathione + H2O = a 2-hydroxy carboxylate + glutathione + H(+) [RHEA:21864]
